One subsystem of Corynebacterium-Pseudopelargi (paromita98/RECONSTRUCTION-OF-GENOME-SCALE-METABOLIC-MODEL), a genome-scale metabolic model of Corynebacterium pseudopelargi: 28 reactions and 2 genes.

- D-3-Hydroxyhexanoyl-[acp] <-> H2O + (2E)-Hexenoyl-[acp] in the cytosol. (3R)-3-Hydroxybutanoyl-[acyl-carrier-protein] hydro-lyase (EC 2.3.1.85, 2.3.1.86), encoded by NZ_CP033898_1_502691_511651.
- H+ + NADPH + (2E)-Hexenoyl-[acp] -> NADP + Hexanoyl-ACP in the cytosol. Hexanoyl-[acyl-carrier protein]:oxoacyl- and enoyl-reducing and thioester-hydrolysing) (EC 2.3.1.86, 2.3.1.85), encoded by NZ_CP033898_1_502691_511651.
- H+ + Hexanoyl-ACP + Malonyl-acyl-carrierprotein- -> CO2 + 3-oxooctanoyl-acp + ACP in the cytosol. hexanoyl-[acyl-carrier protein]:malonyl-[acyl-carrier-protein] C-acyltransferase (decarboxylating) (EC 2.3.1.85, 2.3.1.86), encoded by NZ_CP033898_1_502691_511651.
- NADP + (R)-3-Hydroxyoctanoyl-[acyl-carrier protein] <-> H+ + NADPH + 3-oxooctanoyl-acp in the cytosol. (3R)-3-Hydroxyoctanoyl-[acyl-carrier-protein]:NADP+ oxidoreductase (EC 2.3.1.85, 2.3.1.86), encoded by NZ_CP033898_1_502691_511651.
- R-3-hydroxypalmitoyl-acyl-carrierprotein- <-> H2O + (2E)-Hexadecenoyl-[acp] in the cytosol. (3R)-3-Hydroxypalmitoyl-[acyl-carrier-protein] hydro-lyase (EC 2.3.1.85, 2.3.1.86), encoded by NZ_CP033898_1_502691_511651.
- (R)-3-Hydroxyoctanoyl-[acyl-carrier protein] -> H2O + (2E)-Octenoyl-[acp] in the cytosol. (3R)-3-Hydroxybutanoyl-[acyl-carrier-protein] hydro-lyase (EC 2.3.1.85, 2.3.1.86), encoded by NZ_CP033898_1_502691_511651.
- H+ + NADPH + (2E)-Octenoyl-[acp] -> NADP + Octanoyl-ACP in the cytosol. Octanoyl-[acyl-carrier protein]:malonyl-CoA C-acyltransferase(decarboxylating, oxoacyl- and enoyl-reducing and thioester-hydrolysing) (EC 2.3.1.86, 2.3.1.85), encoded by NZ_CP033898_1_502691_511651.
- H+ + Octanoyl-ACP + Malonyl-acyl-carrierprotein- -> CO2 + 3-oxodecanoyl-acp + ACP in the cytosol. Octanoyl-[acyl-carrier protein]:malonyl-[acyl-carrier-protein] C-acyltransferase (decarboxylating) (EC 2.3.1.85, 2.3.1.86), encoded by NZ_CP033898_1_502691_511651.
- H+ + NADPH + 3-oxodecanoyl-acp -> NADP + (R)-3-Hydroxydecanoyl-[acyl-carrier protein] in the cytosol. (3R)-3-Hydroxydecanoyl-[acyl-carrier-protein]:NADP+ oxidoreductase (EC 2.3.1.85, 2.3.1.86), encoded by NZ_CP033898_1_502691_511651.
- (R)-3-Hydroxydecanoyl-[acyl-carrier protein] <-> H2O + (2E)-Decenoyl-[acp] in the cytosol. (3R)-3-Hydroxybutanoyl-[acyl-carrier-protein] hydro-lyase (EC 2.3.1.85, 2.3.1.86), encoded by NZ_CP033898_1_502691_511651.
- H2O + Octanoyl-ACP -> H+ + ACP + octanoate in the cytosol. fatty-acyl-ACP hydrolase (EC 3.1.2.14), no gene assigned.
- HMA <-> H2O + (2E)-Tetradecenoyl-[acp] in the cytosol. (3R)-3-Hydroxypalmitoyl-[acyl-carrier-protein] hydro-lyase (EC 2.3.1.85, 2.3.1.86), encoded by NZ_CP033898_1_502691_511651.
- NADP + R-3-hydroxypalmitoyl-acyl-carrierprotein- <-> H+ + NADPH + 3-oxohexadecanoyl-acp in the cytosol. (3R)-3-Hydroxypalmitoyl-[acyl-carrier-protein]:NADP+ oxidoreductase (EC 2.3.1.85, 2.3.1.86), encoded by NZ_CP033898_1_502691_511651.
- NADP + D-3-Hydroxyhexanoyl-[acp] <-> H+ + NADPH + 3-Oxohexanoyl-[acp] in the cytosol. (3R)-3-Hydroxyhexanoyl-[acyl-carrier-protein]:NADP+ oxidoreductase (EC 2.3.1.85, 2.3.1.86), encoded by NZ_CP033898_1_502691_511651.
- NADP + (R)-3-Hydroxybutanoyl-[acyl-carrier protein] <-> H+ + NADPH + Acetoacetyl-ACP in the cytosol. (3R)-3-Hydroxybutanoyl-[acyl-carrier protein]:NADP+ oxidoreductase (EC 2.3.1.85, 2.3.1.86), encoded by NZ_CP033898_1_502691_511651.
- NADP + D-3-Hydroxydodecanoyl-[acp] <-> H+ + NADPH + 3-oxododecanoyl-acp in the cytosol. (3R)-3-Hydroxydodecanoyl-[acyl-carrier-protein]:NADP+ oxidoreductase (EC 2.3.1.85, 2.3.1.86), encoded by NZ_CP033898_1_502691_511651.
- NADP + HMA <-> H+ + NADPH + 3-oxotetradecanoyl-acp in the cytosol. (3R)-3-Hydroxytetradecanoyl-[acyl-carrier-protein]:NADP+ oxidoreductase (EC 2.3.1.85, 2.3.1.86), encoded by NZ_CP033898_1_502691_511651.
- H+ + Myristoyl-ACP + Malonyl-acyl-carrierprotein- -> CO2 + 3-oxohexadecanoyl-acp + ACP in the cytosol. Tetradecanoyl-[acyl-carrier protein]:malonyl-[acyl-carrier-protein] C-acyltransferase (decarboxylating) (EC 2.3.1.85, 2.3.1.86), encoded by NZ_CP033898_1_502691_511651.
- H+ + Butyryl-ACP + Malonyl-acyl-carrierprotein- -> CO2 + 3-Oxohexanoyl-[acp] + ACP in the cytosol. butyryl-[acyl-carrier protein]:malonyl-[acyl-carrier-protein] C-acyltransferase (decarboxylating) (EC 2.3.1.85, 2.3.1.86), encoded by NZ_CP033898_1_502691_511651.
- H+ + Malonyl-acyl-carrierprotein- + Acetyl-ACP -> CO2 + Acetoacetyl-ACP + ACP in the cytosol. Acyl-[acyl-carrier-protein]:malonyl-[acyl-carrier-protein] C-acyltransferase (decarboxylating) (EC 2.3.1.85, 2.3.1.86), encoded by NZ_CP033898_1_502691_511651.
- H+ + Decanoyl-ACP + Malonyl-acyl-carrierprotein- -> CO2 + 3-oxododecanoyl-acp + ACP in the cytosol. Decanoyl-[acyl-carrier protein]:malonyl-[acyl-carrier-protein] C-acyltransferase (decarboxylating) (EC 2.3.1.85, 2.3.1.86), encoded by NZ_CP033898_1_502691_511651.
- H+ + NADPH + (2E)-Dodecenoyl-[acp] -> NADP + Dodecanoyl-ACP in the cytosol. Dodecanoyl-[acyl-carrier protein]: malonyl-CoA C-acyltransferase(decarboxylating, oxoacyl- and enoyl-reducing and thioester-hydrolysing) (EC 2.3.1.86, 2.3.1.85), encoded by NZ_CP033898_1_502691_511651.
- H+ + Dodecanoyl-ACP + Malonyl-acyl-carrierprotein- -> CO2 + 3-oxotetradecanoyl-acp + ACP in the cytosol. dodecanoyl-[acyl-carrier-protein]:malonyl-[acyl-carrier-protein] C-acyltransferase (decarboxylating) (EC 2.3.1.85, 2.3.1.86), encoded by NZ_CP033898_1_502691_511651.
- H2O + Dodecanoyl-ACP -> H+ + ACP + ddca in the cytosol. Dodecanoyl-[acyl-carrier-protein] hydrolase (EC 3.1.2.21), encoded by NZ_CP033898_1_121171_118997.
- H2O + Decanoyl-ACP -> H+ + ACP + Decanoate in the cytosol. fatty-acyl-ACP hydrolase (EC 3.1.2.14), no gene assigned.
- H2O + Myristoyl-ACP -> H+ + ACP + Myristic acid in the cytosol. fatty-acyl-ACP hydrolase (EC 3.1.2.14), no gene assigned.
- H2O + Octadecanoyl-ACP -> H+ + ACP + ocdca in the cytosol. fatty-acyl-ACP hydrolase (EC 3.1.2.14), no gene assigned.
- H2O + Stearoyl-[acyl-carrier protein] -> H+ + ACP + ocdca in the cytosol. RXN-9548 (EC 3.1.2.14), no gene assigned.

Genes: NZ_CP033898_1_502691_511651, NZ_CP033898_1_121171_118997

Subsystem: tetradecanoate biosynthesis (mitochondria)